# Protein modification > glycosylation > C-linked glycosylation > C-glucosyltransferase (CGT)

Organism: Aegilops tauschii
Source: MapMan bin assignment (PLAZA 5.0)

Genes assigned to this bin (2):
- AET7Gv20499800
- AET7Gv20541100

Identifier: 18.1.3.1
Parent bin: Protein modification > glycosylation > C-linked glycosylation
